A KEGG organism pathway
Organism: Candidatus Sulfurimonas marisnigri (Prokaryotes > Bacteria > Campylobacterota > Sulfurimonas)
Derived from the reference map by orthology, which does not show that the pathway is active here.

## Reaction sequence 1
1. Chorismate => 3-[(1-Carboxyvinyl)oxy]benzoate. Chorismate <=> 3-[(1-Carboxyvinyl)oxy]benzoate + H2O (R10666, EC 4.2.1.151). Catalysed by chorismate dehydratase: HUE87_00995.
2. 3-[(1-Carboxyvinyl)oxy]benzoate => 6-Amino-6-deoxyfutalosine. S-Adenosyl-L-methionine + 3-[(1-Carboxyvinyl)oxy]benzoate + H2O <=> 6-Amino-6-deoxyfutalosine + L-Methionine + HCO3- (R10667, EC 2.5.1.120). Catalysed by aminodeoxyfutalosine synthase: mqnE (HUE87_09410).
3. 6-Amino-6-deoxyfutalosine => Dehypoxanthine futalosine. 6-Amino-6-deoxyfutalosine + H2O <=> Dehypoxanthine futalosine + Adenine (R10668, EC 3.2.2.30). Catalysed by adenosylhomocysteine/aminodeoxyfutalosine nucleosidase: HUE87_08560.
4. Dehypoxanthine futalosine => Cyclic dehypoxanthine futalosine. Dehypoxanthine futalosine + S-Adenosyl-L-methionine <=> Cyclic dehypoxanthine futalosine + 5'-Deoxyadenosine + L-Methionine (R08588, EC 1.21.98.1). Catalysed by cyclic dehypoxanthinyl futalosine synthase: HUE87_01800.
5. Cyclic dehypoxanthine futalosine => 1,4-Dihydroxy-6-naphthoate. Cyclic dehypoxanthine futalosine <=> 1,4-Dihydroxy-6-naphthoate + Glycerone (R08589, EC 4.1.99.29). Catalysed by 5,8-dihydroxy-2-naphthoate synthase: HUE87_12090.

## Further reactions
4-Hydroxybenzoate + all-trans-Polyprenyl diphosphate => 4-Hydroxy-3-polyprenylbenzoate. all-trans-Polyprenyl diphosphate + 4-Hydroxybenzoate <=> 4-Hydroxy-3-polyprenylbenzoate + Diphosphate (R05000, EC 2.5.1.39). Catalysed by 4-hydroxybenzoate polyprenyltransferase: HUE87_10815.
2-Methoxy-6-all-trans-polyprenyl-1,4-benzoquinol => 5-Methoxy-2-methyl-3-(all-trans-polyprenyl)benzene-1,4-diol. S-Adenosyl-L-methionine + 2-Methoxy-6-all-trans-polyprenyl-1,4-benzoquinol <=> S-Adenosyl-L-homocysteine + 5-Methoxy-2-methyl-3-(all-trans-polyprenyl)benzene-1,4-diol (R09737, EC 2.1.1.201). Catalysed by demethylmenaquinone methyltransferase / 2-methoxy-6-polyprenyl-1,4-benzoquinol methylase: ubiE (HUE87_04130).
Demethylmenaquinol => Menaquinol. Demethylmenaquinol + S-Adenosyl-L-methionine <=> Menaquinol + S-Adenosyl-L-homocysteine (R09736, EC 2.1.1.163). Catalysed by demethylmenaquinone methyltransferase / 2-methoxy-6-polyprenyl-1,4-benzoquinol methylase: ubiE.
4-Hydroxy-3-polyprenylbenzoate => 2-Polyprenylphenol. 2-Polyprenylphenol + CO2 <=> 4-Hydroxy-3-polyprenylbenzoate (R04985, EC 4.1.1.98). Catalysed by 4-hydroxy-3-polyprenylbenzoate decarboxylase: HUE87_04995; flavin prenyltransferase: HUE87_06800.
6-Amino-6-deoxyfutalosine => Futalosine. 6-Amino-6-deoxyfutalosine + H2O <=> Futalosine + Ammonia (R10695, EC 3.5.4.40). Catalysed by aminodeoxyfutalosine deaminase: HUE87_04155.
2-Polyprenyl-6-methoxy-1,4-benzoquinone + S-Adenosyl-L-methionine <=> 2-Polyprenyl-3-methyl-6-methoxy-1,4-benzoquinone + S-Adenosyl-L-homocysteine (R08774). Catalysed by demethylmenaquinone methyltransferase / 2-methoxy-6-polyprenyl-1,4-benzoquinol methylase: ubiE.

This pathway is Ubiquinone and other terpenoid-quinone biosynthesis - Candidatus Sulfurimonas marisnigri.
KEGG pathway smas00130
Class: Metabolism > Metabolism of cofactors and vitamins

## Modules complete in this genome
Menaquinone biosynthesis, modified futalosine pathway (M00931)
